Alpha-ribazole biosynthesis in Duganella flavida

Class: Nucleoside biosynthesis. Proteins placed by automatic annotation (unreviewed entries).

Sub-pathway: alpha-ribazole from 5,6-dimethylbenzimidazole
Step 1 of 2: nicotinate-nucleotide--dimethylbenzimidazole phosphoribosyltransferase (EC 2.4.2.21). Genes: cobT (GTP46_28520, A0A6L8KHJ0)
  5,6-dimethylbenzimidazole + nicotinate beta-D-ribonucleotide = alpha-ribazole 5'-phosphate + nicotinate + H(+) [RHEA:11196]
